Asparagine degradation I

Organism: Oryza australiensis
Source: Plant Reactome R-OAU-1119393; GO: obsolete L-asparagine catabolic process via L-aspartate (GO:0033345)

Inferred computationally, by protein orthology, from the curated rice pathway; names of forms and residue numbers follow that pathway's proteins.

Parent pathway: Amino acid catabolism

Steps in order:

1. Asparaginase
Equation: H2O + L-Asn => L-Asp + NH3
Takes place in: cytosol
Enzyme or catalyst: asparaginase, asparaginase activity (EC 3.5.1.1)
Where:
  L-Asn = L-asparagine zwitterion
  L-Asp = L-aspartate(1-)
  asparaginase = any of Homologues of L-asparaginase precursor protein (LOC_OS04G46370.1), AuLcomp201140_c0_seq1, Homologues of asparaginase (LOC_Os04g55710)
  Homologues of L-asparaginase precursor protein (LOC_OS04G46370.1) = any of AuLcomp74262_c0_seq1, AuLcomp74262_c0_seq2, AuLcomp74257_c0_seq2, AuLcomp74257_c0_seq1
  Homologues of asparaginase (LOC_Os04g55710) = any of AuLcomp74262_c0_seq1, AuLcomp74262_c0_seq2, AuLcomp74257_c0_seq2, AuLcomp74257_c0_seq1
Leads to: step 2
Leads on, in another pathway, to: Aspartate aminotransferase (in Aspartate biosynthesis I); Conversion of L-Glu to L-Asp (in Asparagine biosynthesis)

2. Aspartate aminotransferase
Equation: L-Asp + 2OG => L-Glu + OA
Takes place in: cytosol
Where:
  2OG = 2-oxoglutarate(2-)
  L-Glu = L-glutamate(1-)
  OA = oxaloacetate(2-)

Genes (5): AuLcomp201140_c0_seq1, AuLcomp74257_c0_seq1, AuLcomp74257_c0_seq2, AuLcomp74262_c0_seq1, AuLcomp74262_c0_seq2